Biosynthesis of unsaturated fatty acids - Xanthomonas translucens pv. undulosa
KEGG pathway xtn01040
Organism: Xanthomonas translucens pv. undulosa (Prokaryotes > Bacteria > other Gammaproteobacteria > Xanthomonas)
Projected from a reference pathway through KEGG orthologs, so not all of it need apply to this organism.
Class: Metabolism > Lipid metabolism

[Reactions]
Palmitoyl-CoA => Hexadecanoic acid. Palmitoyl-CoA + H2O <=> CoA + Hexadecanoic acid (R01274, EC 3.1.2.2, 3.1.2.20, 3.1.2.-). Catalysed by acyl-CoA thioesterase I: FD63_03375; acyl-CoA thioesterase II: FD63_05345.
Stearoyl-CoA => Oleoyl-CoA. Stearoyl-CoA + 2 Ferrocytochrome b5 + Oxygen + 2 H+ <=> Oleoyl-CoA + 2 Ferricytochrome b5 + 2 H2O (R02222, EC 1.14.19.1). Catalysed by stearoyl-CoA desaturase (Delta-9 desaturase): FD63_06245, FD63_19600.
Links Stearoyl-CoA and Oleoyl-CoA. Stearoyl-CoA + NADPH + H+ + Oxygen <=> Oleoyl-CoA + NADP+ + 2 H2O (R12048, EC 1.14.19.-). Catalysed by NADPH-dependent stearoyl-CoA 9-desaturase: FD63_02745; stearoyl-CoA 9-desaturase NADPH oxidoreductase: FD63_02740.
Palmitoyl-CoA => Palmitoleoyl-CoA. Palmitoyl-CoA + 2 Ferrocytochrome b5 + Oxygen + 2 H+ <=> Palmitoleoyl-CoA + 2 Ferricytochrome b5 + 2 H2O (R12173, EC 1.14.19.1). Catalysed by stearoyl-CoA desaturase (Delta-9 desaturase): FD63_06245, FD63_19600.
